L-tyrosine biosynthesis in Anoxybacillus thermarum

Class: Amino-acid biosynthesis. Proteins placed by automatic annotation (unreviewed entries).

Sub-pathway: (4-hydroxyphenyl)pyruvate from prephenate (NAD(+) route)
Step 1 of 1: prephenate dehydrogenase (EC 1.3.1.12). Genes: LH47_02191 (A0A0D0Q6W0)
  prephenate + NAD(+) = 3-(4-hydroxyphenyl)pyruvate + CO2 + NADH [RHEA:13869]
